One subsystem of EMBL GEMs Rathayibacter tritici NCPPB 1953, a genome-scale metabolic model of Rathayibacter tritici NCPPB 1953: 19 reactions and 23 genes.
The model file names no subsystems; reactions are grouped by the subsystem or pathway that their identifiers have in BiGG, VMH, KEGG or MetaCyc, so a group may be only a fragment of its pathway.

reaction | equation | compartment | EC | gene rule | PMID
3-deoxy-D-arabino-heptulosonate 7-phosphate synthetase | D-Erythrose 4-phosphate + H2O + Phosphoenolpyruvate → 2-Dehydro-3-deoxy-D-arabino-heptonate 7-phosphate + Phosphate | cytosol | 2.5.1.54 | WP_068257130.1 | -
3-dehydroquinate synthase | 2-Dehydro-3-deoxy-D-arabino-heptonate 7-phosphate → 3-Dehydroquinate + Phosphate | cytosol | 4.2.3.4 | WP_068252794.1 or WP_068252797.1 | -
3-dehydroquinate dehydratase, irreversible | 3-Dehydroquinate → 3-Dehydroshikimate + H2O | cytosol | 4.2.1.10 | WP_068254570.1 | -
Shikimate dehydrogenase | 3-Dehydroshikimate + H+ + Nicotinamide adenine dinucleotide phosphate - reduced ⇌ Nicotinamide adenine dinucleotide phosphate + Shikimate | cytosol | 1.1.1.282 | WP_068252788.1 | -
Shikimate kinase | ATP + Shikimate → ADP + H+ + Shikimate 5-phosphate | cytosol | 2.7.1.71 | WP_068252794.1 | -
3-phosphoshikimate 1-carboxyvinyltransferase | Phosphoenolpyruvate + Shikimate 5-phosphate ⇌ 5-O-(1-Carboxyvinyl)-3-phosphoshikimate + Phosphate | cytosol | 2.5.1.19 | WP_068252476.1 or WP_068254336.1 | -
Chorismate synthase | 5-O-(1-Carboxyvinyl)-3-phosphoshikimate → Chorismate + Phosphate | cytosol | 4.2.3.5 | WP_068252791.1 | -
Anthranilate synthase | Chorismate + L-Glutamine → Anthranilate + L-Glutamate + H+ + Pyruvate | cytosol | 4.1.3.27 | WP_068253707.1 or WP_068256586.1 | -
Anthranilate phosphoribosyltransferase | Anthranilate + 5-Phospho-alpha-D-ribose 1-diphosphate → Diphosphate + N-(5-Phospho-D-ribosyl)anthranilate | cytosol | 2.4.2.18 | WP_068252698.1 | -
Phosphoribosylanthranilate isomerase (irreversible) | N-(5-Phospho-D-ribosyl)anthranilate → 1-(2-Carboxyphenylamino)-1-deoxy-D-ribulose 5-phosphate | cytosol | 5.3.1.24 | WP_068257097.1 | -
Indole-3-glycerol-phosphate synthase | 1-(2-Carboxyphenylamino)-1-deoxy-D-ribulose 5-phosphate + H+ → C'-(3-Indolyl)-glycerol 3-phosphate + CO2 + H2O | cytosol | 4.1.1.48 | WP_068252873.1 | -
Tryptophan synthase (indoleglycerol phosphate) | C'-(3-Indolyl)-glycerol 3-phosphate + L-Serine → Glyceraldehyde 3-phosphate + H2O + L-Tryptophan | cytosol | 4.2.1.20 | WP_068252874.1 and WP_068252876.1 | -
Tryptophan synthase (indoleglycerol phosphate) | C'-(3-Indolyl)-glycerol 3-phosphate → Glyceraldehyde 3-phosphate + Indole | cytosol | 4.2.1.20 | WP_068252874.1 and WP_068252876.1 | -
Tryptophan synthase (indole) | Indole + L-Serine → H2O + L-Tryptophan | cytosol | 4.2.1.20 | WP_068252874.1 and WP_068252876.1 | -
Phenylalanine transaminase | 2-Oxoglutarate + L-Phenylalanine ⇌ L-Glutamate + Phenylpyruvate | cytosol | 2.6.1.9 | WP_068251101.1 or WP_068251596.1 or WP_068254132.1 or WP_068256724.1 or WP_084416023.1 | -
Tyrosine transaminase | 2-Oxoglutarate + L-Tyrosine ⇌ 3-(4-Hydroxyphenyl)pyruvate + L-Glutamate | cytosol | 2.6.1.1, 2.6.1.5, 2.6.1.57 | WP_068251101.1 or WP_068251596.1 or WP_068254132.1 or WP_068256724.1 or WP_084416023.1 | -
Chorismate mutase | Chorismate → Prephenate | cytosol | 5.4.99.5 | WP_068256082.1 or WP_084416143.1 | -
Prephenate dehydrogenase | Nicotinamide adenine dinucleotide + Prephenate → 3-(4-Hydroxyphenyl)pyruvate + CO2 + Nicotinamide adenine dinucleotide - reduced | cytosol | 1.3.1.12 | WP_068252476.1 or WP_068256082.1 | -
Prephenate dehydratase | H+ + Prephenate → CO2 + H2O + Phenylpyruvate | cytosol | 4.2.1.91 | WP_068251347.1 | -

Genes: WP_068252698.1, WP_068253707.1, WP_068256586.1, WP_068256082.1, WP_084416143.1, WP_068252791.1, WP_068257130.1, WP_068252794.1, WP_068252797.1, WP_068254570.1, WP_068252873.1, WP_068251101.1, WP_068251596.1, WP_068254132.1, WP_068256724.1, WP_084416023.1, WP_068252476.1, WP_068251347.1, WP_068257097.1, WP_068254336.1, WP_068252788.1, WP_068252874.1, WP_068252876.1

Subsystem: Tyrosine, Tryptophan, and Phenylalanine Metabolism